Organism: Homo sapiens

Predicted complexes listed under this subunit:
- EDC3, [this subunit] [hu.MAP2]
- EDC4, DCP2, [this subunit] [hu.MAP2]
- PNRC1, EDC4, EDC3, [this subunit], MARF1 [hu.MAP]
- PNRC1, EDC4, DCP1B, EDC3, [this subunit], MARF1 [hu.MAP]

Subunit: DCP1A